EMBL GEMs Nitrosospira briensis C 128: Pentose phosphate pathway
Organism: Nitrosospira briensis C 128
11 reactions and 12 genes.
The model file names no subsystems; reactions are grouped by the subsystem or pathway that their identifiers have in BiGG, VMH, KEGG or MetaCyc, so a group may be only a fragment of its pathway.

- Nicotinamide adenine dinucleotide phosphate + Beta D glucose 6 phosphate => 6-phospho-D-glucono-1,5-lactone + H+ + Nicotinamide adenine dinucleotide phosphate - reduced in the cytosol. Beta-D-Glucose-6-phosphate NADP+ 1-oxoreductase (EC 1.1.1.49), encoded by WP_025040752.1.
- D-Glucose 6-phosphate + Nicotinamide adenine dinucleotide phosphate <=> 6-phospho-D-glucono-1,5-lactone + H+ + Nicotinamide adenine dinucleotide phosphate - reduced in the cytosol. Glucose 6-phosphate dehydrogenase (EC 1.1.1.49), encoded by WP_025040506.1 or WP_025040752.1.
- 6-phospho-D-glucono-1,5-lactone + H2O => 6-Phospho-D-gluconate + H+ in the cytosol. 6-phosphogluconolactonase (EC 3.1.1.31), encoded by WP_025040140.1.
- 6-Phospho-D-gluconate + Nicotinamide adenine dinucleotide phosphate => CO2 + Nicotinamide adenine dinucleotide phosphate - reduced + D-Ribulose 5-phosphate in the cytosol. Phosphogluconate dehydrogenase (EC 1.1.1.44), encoded by WP_025040135.1 or WP_025040505.1.
- D-Ribulose 5-phosphate <=> D-Xylulose 5-phosphate in the cytosol. Ribulose 5-phosphate 3-epimerase (EC 5.1.3.1), encoded by WP_025041673.1.
- Alpha-D-Ribose 5-phosphate + D-Xylulose 5-phosphate <=> Glyceraldehyde 3-phosphate + Sedoheptulose 7-phosphate in the cytosol. Transketolase (EC 2.2.1.1), encoded by WP_025041242.1 or WP_051536562.1.
- Glyceraldehyde 3-phosphate + Sedoheptulose 7-phosphate <=> D-Erythrose 4-phosphate + D-Fructose 6-phosphate in the cytosol. Transaldolase (EC 2.2.1.2), encoded by WP_025040134.1.
- Sedoheptulose 1,7-bisphosphate <=> Dihydroxyacetone phosphate + D-Erythrose 4-phosphate in the cytosol. Sedoheptulose 1,7-bisphosphate D-glyceraldehyde-3-phosphate-lyase (EC 4.1.2.13), encoded by WP_025041246.1.
- D-Erythrose 4-phosphate + D-Xylulose 5-phosphate <=> D-Fructose 6-phosphate + Glyceraldehyde 3-phosphate in the cytosol. Transketolase (EC 2.2.1.1), encoded by WP_025041242.1 or WP_051536562.1.
- ATP + Sedoheptulose 7-phosphate => ADP + H+ + Sedoheptulose 1,7-bisphosphate in the cytosol. Phosphofructokinase (s7p) (EC 2.7.1.11), encoded by WP_025040236.1.
- Alpha-D-Ribose 5-phosphate <=> D-Ribulose 5-phosphate in the cytosol. Ribose-5-phosphate isomerase (EC 5.3.1.6), encoded by WP_025040541.1.